MapMan bin: Carbohydrate metabolism > sucrose metabolism > triose-phosphate translocation
Species: Davidia involucrata
Database: MapMan bin assignment (PLAZA 5.0)
Identifier: 3.1.1
Parent bin: Carbohydrate metabolism > sucrose metabolism
Child terms with annotated genes: Carbohydrate metabolism > sucrose metabolism > triose-phosphate translocation > triose phosphate:phosphate translocator (1)

Carbohydrate metabolism > sucrose metabolism > triose-phosphate translocation > triose phosphate:phosphate translocator (1):
- Dinv17356
